A KEGG organism pathway
Organism: Zygotorulaspora mrakii (Eukaryotes > Fungi > Ascomycetes > Saccharomycetes)
Projected from a reference pathway through KEGG orthologs, so not all of it need apply to this organism.
Only part of this genome's gene assignments is listed here.

## Genes
- HG535_0A03370: uncharacterized protein [K02207; EC 2.3.2.23]
- HG535_0C03500: uncharacterized protein [K03094]
- HG535_0G05510: uncharacterized protein [K03178; EC 6.2.1.45]
- HG535_0G00320: uncharacterized protein [K03348]
- HG535_0G03860: uncharacterized protein [K03349]
- HG535_0A06240: uncharacterized protein [K03352]
- HG535_0G04950: uncharacterized protein [K03357]
- HG535_0F01980: uncharacterized protein [K03868; EC 2.3.2.32]
- HG535_0H01500: uncharacterized protein [K04554; EC 2.3.2.23]
- HG535_0G03490: uncharacterized protein [K04555; EC 2.3.2.23]
- HG535_0F04200: uncharacterized protein [K04649; EC 2.3.2.23]
- HG535_0E02590: uncharacterized protein [K06688; EC 2.3.2.23]
- HG535_0A03280: uncharacterized protein [K06689; EC 2.3.2.23]
- HG535_0C01790: uncharacterized protein [K10570]
- HG535_0G02080: uncharacterized protein [K10573; EC 2.3.2.23]
- HG535_0B03960: uncharacterized protein [K10576; EC 2.3.2.23]
- HG535_0E05760: uncharacterized protein [K10579; EC 2.3.2.34]
- HG535_0B02700: uncharacterized protein [K10580; EC 2.3.2.23]
- HG535_0D01530: uncharacterized protein [K10589; EC 2.3.2.26]
- HG535_0D03610: uncharacterized protein [K10590; EC 2.3.2.26]
- HG535_0B03310: uncharacterized protein [K10591; EC 2.3.2.26]
- HG535_0D05430: uncharacterized protein [K10592; EC 2.3.2.26]
- HG535_0E04740: uncharacterized protein [K10597; EC 2.3.2.27]
- HG535_0H03850: uncharacterized protein [K10599; EC 2.3.2.27]
- HG535_0G02700: uncharacterized protein [K10601; EC 2.3.2.27]
- HG535_0C06150: uncharacterized protein [K10684; EC 6.2.1.45]
- HG535_0D04230: uncharacterized protein [K10685; EC 6.2.1.45]
- HG535_0A02280: uncharacterized protein [K10686; EC 6.2.1.64]

This pathway is Ubiquitin mediated proteolysis - Zygotorulaspora mrakii.
KEGG pathway zmk04120
Class: Genetic Information Processing > Folding, sorting and degradation

Protein ubiquitination plays an important role in eukaryotic cellular processes. It mainly functions as a signal for 26S proteasome dependent protein degradation. The addition of ubiquitin to proteins being degraded is performed by a reaction cascade consisting of three enzymes, named E1 (ubiquitin activating enzyme), E2 (ubiquitin conjugating enzyme), and E3 (ubiquitin ligase). Each E3 has specificity to its substrate, or proteins to be targeted by ubiquitination. Many E3s are discovered in eukaryotes and they are classified into four types: HECT type, U-box type, single RING-finger type, and multi-subunit RING-finger type. Multi-subunit RING-finger E3s are exemplified by cullin-Rbx E3s and APC/C. They consist of a RING-finger-containing subunit (RBX1 or RBX2) that functions to bind E2s, a scaffold-like cullin molecule, adaptor proteins, and a target recognizing subunit that binds substrates.
